Organism: Ciona savignyi. Proteins placed by automatic annotation (unreviewed entries).

Member: thymidylate synthase (EC 2.1.1.45). Genes: ENSCSAVG00000005243.1 (H2YU26)
  dUMP + (6R)-5,10-methylene-5,6,7,8-tetrahydrofolate = 7,8-dihydrofolate + dTMP [RHEA:12104]

Pathway: dTTP biosynthesis (pyrimidine metabolism) in Ciona savignyi.
